Clusters of the STRING functional association network
Organism: Streptomyces venezuelae ATCC 10712
Each line gives the genes, then the name.

SVEN_1866, SVEN_1867, SVEN_6002, SVEN_6003, SVEN_6004 -> Mixed, incl. Multicopper oxidase, and NADPH-dependent FMN reductase
SVEN_0460, SVEN_0461, SVEN_0463, SVEN_0464, SVEN_1967, SVEN_1968 -> Mixed, incl. NTP pyrophosphohydrolase MazG, putative catalytic core, and Cold shock, CspA
whiB, SVEN_0965, SVEN_1645, pepA, SVEN_1860, SVEN_1861, SVEN_2087, SVEN_2211, SVEN_2417, SVEN_2428, SVEN_2714, whiB-2, whiB-3, SVEN_2894, SVEN_2895, SVEN_2896, SVEN_2897, SVEN_2898, SVEN_3351, SVEN_3352, SVEN_3353, SVEN_3743, SVEN_3832, SVEN_3836, SVEN_3837, SVEN_3839, SVEN_3840, whiB-5, whiB-6, SVEN_4829, SVEN_4830, SVEN_4831, SVEN_4832, SVEN_4833, SVEN_4834, SVEN_4835, SVEN_4836, SVEN_4837, SVEN_4851, SVEN_4852, SVEN_4853, SVEN_4855, whiB-8, nucS, SVEN_5501, whiB-9, SVEN_5828, whiB-11 -> Mixed, incl. Transcription factor WhiB, and Aminopeptidase activity
whiB, SVEN_0965, SVEN_1645, pepA, SVEN_1860, SVEN_1861, SVEN_2087, SVEN_2211, SVEN_2417, SVEN_2428, SVEN_2714, whiB-2, whiB-3, SVEN_2894, SVEN_2895, SVEN_2896, SVEN_2897, SVEN_2898, SVEN_3743, SVEN_3832, SVEN_3836, SVEN_3837, SVEN_3839, SVEN_3840, whiB-5, whiB-6, SVEN_4851, SVEN_4852, SVEN_4853, SVEN_4855, whiB-8, nucS, SVEN_5501, whiB-9, SVEN_5828, whiB-11 -> Mixed, incl. Transcription factor WhiB, and Aminopeptidase
whiB, SVEN_0965, SVEN_1645, pepA, SVEN_1860, SVEN_1861, SVEN_2087, SVEN_2211, SVEN_2417, SVEN_2428, SVEN_2714, whiB-2, whiB-3, SVEN_2894, SVEN_2895, SVEN_2896, SVEN_2897, SVEN_2898, SVEN_3743, whiB-5, whiB-6, SVEN_4851, SVEN_4852, SVEN_4853, SVEN_4855, whiB-8, nucS, SVEN_5501, whiB-9, SVEN_5828, whiB-11 -> Mixed, incl. Transcription factor WhiB, and Aminopeptidase
whiB, SVEN_0965, SVEN_1645, pepA, SVEN_1860, SVEN_1861, SVEN_2087, SVEN_2211, SVEN_2417, SVEN_2428, SVEN_2714, whiB-2, whiB-3, SVEN_3743, whiB-5, whiB-6, whiB-8, nucS, SVEN_5501, whiB-9, SVEN_5828, whiB-11 -> Mixed, incl. Transcription factor WhiB, and Peptidase M1, aminopeptidase
whiB, SVEN_0965, SVEN_1645, pepA, SVEN_2087, SVEN_2417, SVEN_2428, SVEN_2714, whiB-2, whiB-3, SVEN_3743, whiB-5, whiB-6, whiB-8, nucS, whiB-9, whiB-11 -> Transcription factor WhiB, and Peptidase M1, aminopeptidase
whiB, SVEN_0965, SVEN_2087, SVEN_2714, whiB-2, whiB-3, whiB-5, whiB-6, whiB-8, nucS, whiB-9, whiB-11 -> Transcription factor WhiB, and tRNA endonuclease-like domain superfamily
whiB, SVEN_0965, SVEN_2714, whiB-2, whiB-6, whiB-11 -> Transcription factor WhiB, and MerR transcriptional regulator
SVEN_1645, pepA, SVEN_2417, SVEN_2428, SVEN_3743 -> Peptidase M1, aminopeptidase, and Aminopeptidase P, N-terminal
SVEN_1860, SVEN_1861, SVEN_2211, SVEN_5501, SVEN_5828 -> Uncharacterized
SVEN_2894, SVEN_2895, SVEN_2896, SVEN_2897, SVEN_2898 -> Mixed, incl. Ppx/GppA phosphatase, and Alternative NADH dehydrogenase
SVEN_3832, SVEN_3836, SVEN_3837, SVEN_3839, SVEN_3840 -> Mixed, incl. Lsr2, and Mycothiol maleylpyruvate isomerase N-terminal domain
SVEN_4833, SVEN_4834, SVEN_4835, SVEN_4836, SVEN_4837 -> PD-(D/E)XK nuclease superfamily, and UvrD-like helicase C-terminal domain
SVEN_0417, SVEN_1223, SVEN_1226, SVEN_1227, SVEN_1228, SVEN_1229, SVEN_1230, pafA, SVEN_1234, SVEN_1235, prcA, prcB, pup, SVEN_1239, arc, SVEN_1241, SVEN_1242, SVEN_1243, SVEN_1244, SVEN_1245, SVEN_1246, SVEN_2662, SVEN_2669, SVEN_2670, SVEN_2671, clpS, SVEN_3598, SVEN_4107 -> Mixed, incl. Proteasomal protein catabolic process, and WYL domain
SVEN_0417, SVEN_1223, SVEN_1226, SVEN_1227, SVEN_1228, SVEN_1229, SVEN_1230, pafA, SVEN_1234, SVEN_1235, prcA, prcB, pup, SVEN_1239, arc, SVEN_1241, SVEN_2662, SVEN_2669, SVEN_2670, SVEN_2671, clpS, SVEN_3598, SVEN_4107 -> Mixed, incl. Proteasomal protein catabolic process, and WYL domain
SVEN_0417, prcA, prcB, pup, SVEN_1239, arc, SVEN_1241, SVEN_2669, SVEN_3598, SVEN_4107 -> Proteasomal protein catabolic process, and Proteasome binding
prcA, prcB, pup, SVEN_1239, arc -> Proteasomal protein catabolic process
SVEN_1223, SVEN_1226, SVEN_1227, SVEN_1228, SVEN_1229 -> WYL domain, and RNA catabolic process
SVEN_1242, SVEN_1243, SVEN_1244, SVEN_1245, SVEN_1246 -> Mixed, incl. tRNA (m1A) methyltransferase complex, and PD-(D/E)XK nuclease superfamily
mshC, SVEN_1260, SVEN_1261, SVEN_1262, SVEN_2354, SVEN_2416, SVEN_2900, SVEN_2901, SVEN_3408, mshD, SVEN_3949, SVEN_3950, SVEN_3951, mshA, SVEN_3953, SVEN_4104, SVEN_4105, SVEN_4108, mshA-2, SVEN_4111, greA, SVEN_4624, mca, SVEN_4626, SVEN_4627, SVEN_4665, mshB, SVEN_5909 -> Mixed, incl. Mycothiol metabolic process, and Lysin motif
mshC, SVEN_1260, SVEN_1261, SVEN_1262, SVEN_2354, SVEN_2416, SVEN_2900, SVEN_2901, SVEN_3408, mshD, SVEN_3949, SVEN_3950, SVEN_3951, mshA, SVEN_3953, greA, SVEN_4624, mca, SVEN_4626, SVEN_4627, SVEN_4665, mshB, SVEN_5909 -> Mixed, incl. Mycothiol metabolic process, and Lysin motif
mshC, SVEN_1260, SVEN_1261, SVEN_1262, SVEN_2354, SVEN_2416, SVEN_2900, SVEN_2901, SVEN_3408, mshD, SVEN_3949, SVEN_3950, SVEN_3951, mshA, SVEN_3953, SVEN_4665, mshB, SVEN_5909 -> Mixed, incl. Mycothiol biosynthetic process, and Lysin motif
mshC, SVEN_1260, SVEN_1261, SVEN_1262, SVEN_2354, SVEN_2416, SVEN_2900, SVEN_2901, SVEN_3408, mshD, SVEN_4665, mshB, SVEN_5909 -> Mixed, incl. Mycothiol biosynthetic process, and Lysin motif
mshC, SVEN_2416, SVEN_3408, mshD, mshB, SVEN_5909 -> Mycothiol biosynthetic process, and DSBA-like thioredoxin domain
SVEN_3949, SVEN_3950, SVEN_3951, mshA, SVEN_3953 -> Mixed, incl. Mycothiol biosynthesis protein, MshA, and Putative sensory transduction regulator YbjN
greA, SVEN_4624, mca, SVEN_4626, SVEN_4627 -> Mixed, incl. DNA-templated transcription, elongation, and GlcNAc-PI de-N-acetylase
SVEN_4104, SVEN_4105, SVEN_4108, mshA-2, SVEN_4111 -> Mixed, incl. Mycothiol biosynthesis protein, MshA, and GlcNAc-PI de-N-acetylase
SVEN_3925, SVEN_3926, SVEN_3927, SVEN_3928, SVEN_3929, SVEN_3930, SVEN_3931 -> Mixed, incl. Calycin, and Glycine cleavage T-protein/YgfZ, C-terminal
SVEN_0580, SVEN_0942, SVEN_1043, SVEN_1376, ctaB, SVEN_1586, SVEN_1805, SVEN_1806, SVEN_1807, SVEN_1808, SVEN_1809, SVEN_1812, SVEN_1813, SVEN_2237, SVEN_2640, SVEN_2641, nuoD, SVEN_3284, SVEN_3712, SVEN_3713, SVEN_3714, SVEN_3715, SVEN_3716, SVEN_3801, menG, nuoA, nuoB, nuoC, nuoD-2, SVEN_4269, SVEN_4270, SVEN_4271, nuoH, nuoI, SVEN_4274, nuoK, SVEN_4276, SVEN_4277, nuoN, SVEN_4297, SVEN_4308, nuoB-2, SVEN_4310, nuoH-2, nuoI-2, SVEN_4313, nuoK-2, SVEN_4315, SVEN_4316, nuoN-2, SVEN_5268, SVEN_5414, SVEN_5415, SVEN_5512, SVEN_5513, SVEN_7248, SVEN_7317 -> Oxidoreduction-driven active transmembrane transporter activity, and Ubiquinone and other terpenoid-quinone biosynthesis
SVEN_0580, SVEN_0942, SVEN_1043, SVEN_1376, ctaB, SVEN_1586, SVEN_1805, SVEN_1806, SVEN_1807, SVEN_1808, SVEN_1809, SVEN_1812, SVEN_1813, nuoD, SVEN_3712, SVEN_3713, SVEN_3714, SVEN_3715, SVEN_3716, nuoA, nuoB, nuoC, nuoD-2, SVEN_4269, SVEN_4270, SVEN_4271, nuoH, nuoI, SVEN_4274, nuoK, SVEN_4276, SVEN_4277, nuoN, SVEN_4308, nuoB-2, SVEN_4310, nuoH-2, nuoI-2, SVEN_4313, nuoK-2, SVEN_4315, SVEN_4316, nuoN-2, SVEN_5414, SVEN_5415, SVEN_5512, SVEN_5513, SVEN_7248, SVEN_7317 -> Oxidoreduction-driven active transmembrane transporter activity, and Cytochrome complex
SVEN_0580, SVEN_0942, SVEN_1376, ctaB, SVEN_1586, SVEN_1805, SVEN_1806, SVEN_1807, SVEN_1808, SVEN_1809, SVEN_1812, SVEN_1813, nuoD, nuoA, nuoB, nuoC, nuoD-2, SVEN_4269, SVEN_4270, SVEN_4271, nuoH, nuoI, SVEN_4274, nuoK, SVEN_4276, SVEN_4277, nuoN, SVEN_4308, nuoB-2, SVEN_4310, nuoH-2, nuoI-2, SVEN_4313, nuoK-2, SVEN_4315, SVEN_4316, nuoN-2, SVEN_5512, SVEN_5513, SVEN_7248 -> Oxidoreduction-driven active transmembrane transporter activity, and NADH dehydrogenase
nuoD, nuoA, nuoB, nuoC, nuoD-2, SVEN_4269, SVEN_4270, SVEN_4271, nuoH, nuoI, SVEN_4274, nuoK, SVEN_4276, SVEN_4277, nuoN, SVEN_4308, nuoB-2, SVEN_4310, nuoH-2, nuoI-2, SVEN_4313, nuoK-2, SVEN_4315, SVEN_4316, nuoN-2 -> Ubiquinone
nuoB, nuoC, nuoD-2, SVEN_4269, SVEN_4270, SVEN_4271, nuoI, SVEN_4274, SVEN_4276, SVEN_4277, nuoN -> NADH dehydrogenase complex, and NADH dehydrogenase (ubiquinone) activity
nuoD, SVEN_4308, nuoB-2, SVEN_4310, nuoI-2, SVEN_4316 -> NADH dehydrogenase (quinone) activity
SVEN_0580, SVEN_0942, SVEN_1376, ctaB, SVEN_1586, SVEN_1805, SVEN_1806, SVEN_1807, SVEN_1808, SVEN_1812, SVEN_1813, SVEN_5512, SVEN_5513, SVEN_7248 -> Cytochrome-c oxidase activity, and Oxidoreductase activity, acting on diphenols and related substances as donors
SVEN_1376, ctaB, SVEN_1805, SVEN_1806, SVEN_1807, SVEN_1808, SVEN_1812, SVEN_1813 -> Cytochrome-c oxidase activity, and Ubiquinol-cytochrome-c reductase activity
SVEN_3713, SVEN_3714, SVEN_3715, SVEN_5414, SVEN_5415 -> Cytochrome complex
SVEN_2237, SVEN_3284, SVEN_3801, SVEN_4297, SVEN_5268 -> NADPH dehydrogenase (quinone) activity, and NmrA-like domain
SVEN_7140, SVEN_7141, SVEN_7142, SVEN_7143, SVEN_7144 -> Mixed, incl. Cell activation, and FAD dependent oxidoreductase
